Organism: Cardamine hirsuta
Source: MapMan bin assignment (PLAZA 5.0)

Genes assigned to this bin (3):
- CARHR217040
- CARHR134780
- CARHR102410

MapMan bin: Protein biosynthesis > translation initiation > Pre-Initiation Complex (PIC) module > eIF1 PIC assembly factor activity > assembly factor (eIF1A)
Identifier: 17.4.1.1.2
Parent bin: Protein biosynthesis > translation initiation > Pre-Initiation Complex (PIC) module > eIF1 PIC assembly factor activity
